Organism: Pseudomonas orientalis. Proteins placed by automatic annotation (unreviewed entries).

Other members. Genes: opgG (SAMN04490197_4177, A0A0R3A3A3), opgH (SAMN04490197_4178, A0A1H2GYI2), opgD (SAMN04490197_5122, A0A1H2HRF1)

Pathway: osmoregulated periplasmic glucan (OPG) biosynthesis (glycan metabolism) in Pseudomonas orientalis.
